MapMan bin: Cell cycle organisation > organelle division > plastid division > dynamin-like protein (ARC5)
Species: Zoysia japonica ssp. nagirizaki
Database: MapMan bin assignment (PLAZA 5.0)
Identifier: 13.6.1.3
Parent bin: Cell cycle organisation > organelle division > plastid division

Genes assigned to this bin (1):
- Zjn_sc00028.1.g01180.1.am.mkhc
